Fatty acid biosynthesis in Saccharibacillus sacchari DSM 19268

Class: Lipid metabolism. Proteins placed by automatic annotation (unreviewed entries).

Member: beta-ketoacyl-[acyl-carrier-protein] synthase III (EC 2.3.1.180); branched-chain beta-ketoacyl-[acyl-carrier-protein] synthase (EC 2.3.1.300). Genes: fabH (SacsacDRAFT_0140, A0A010YSL7)
  malonyl-[ACP] + acetyl-CoA + H(+) = 3-oxobutanoyl-[ACP] + CO2 + CoA [RHEA:12080]
  2-methylpropanoyl-CoA + malonyl-[ACP] + H(+) = 4-methyl-3-oxopentanoyl-[ACP] + CO2 + CoA [RHEA:42268]
  3-methylbutanoyl-CoA + malonyl-[ACP] + H(+) = 5-methyl-3-oxohexanoyl-[ACP] + CO2 + CoA [RHEA:42272]
  (2S)-2-methylbutanoyl-CoA + malonyl-[ACP] + H(+) = (4S)-4-methyl-3-oxohexanoyl-[ACP] + CO2 + CoA [RHEA:42276]
Member: 3-oxoacyl-[acyl-carrier-protein] reductase (EC 1.1.1.100). Genes: SacsacDRAFT_0138 (A0A010Z798)
  a (3R)-hydroxyacyl-[ACP] + NADP(+) = a 3-oxoacyl-[ACP] + NADPH + H(+) [RHEA:17397]
Member: beta-ketoacyl-[acyl-carrier-protein] synthase I (EC 2.3.1.41); beta-ketoacyl-[acyl-carrier-protein] synthase II (EC 2.3.1.179). Genes: SacsacDRAFT_0136 (A0A011AMH0)
  a fatty acyl-[ACP] + malonyl-[ACP] + H(+) = a 3-oxoacyl-[ACP] + holo-[ACP] + CO2 [RHEA:22836]
  (9Z)-hexadecenoyl-[ACP] + malonyl-[ACP] + H(+) = 3-oxo-(11Z)-octadecenoyl-[ACP] + holo-[ACP] + CO2 [RHEA:55040]
Other members. Genes: acpP (SacsacDRAFT_0137, A0A011A0Z2)
